A KEGG organism pathway
Organism: Oceanicola sp. D3 (Prokaryotes > Bacteria > Alphaproteobacteria > Oceanicola)
Projected from a reference pathway through KEGG orthologs, so not all of it need apply to this organism.
Only part of this genome's gene assignments is listed here.

[Reactions]
1D-myo-Inositol 3-phosphate => myo-Inositol. 1D-myo-Inositol 3-phosphate + H2O <=> myo-Inositol + Orthophosphate (R01187, EC 3.1.3.25). Catalysed by myo-inositol-1(or 4)-monophosphatase: FHY55_00480, FHY55_16210.
Inositol 1-phosphate => myo-Inositol. Inositol 1-phosphate + H2O <=> myo-Inositol + Orthophosphate (R01185, EC 3.1.3.25). Catalysed by myo-inositol-1(or 4)-monophosphatase: FHY55_00480, FHY55_16210.
myo-Inositol <=> 2,4,6/3,5-Pentahydroxycyclohexanone. myo-Inositol + NAD+ <=> 2,4,6/3,5-Pentahydroxycyclohexanone + NADH + H+ (R01183, EC 1.1.1.18). Catalysed by myo-inositol 2-dehydrogenase / D-chiro-inositol 1-dehydrogenase: iolG (FHY55_16075), FHY55_19595.
2,4,6/3,5-Pentahydroxycyclohexanone <=> 3D-3,5/4-Trihydroxycyclohexane-1,2-dione. 2,4,6/3,5-Pentahydroxycyclohexanone <=> 3D-3,5/4-Trihydroxycyclohexane-1,2-dione + H2O (R02782, EC 4.2.1.44). Catalysed by inosose dehydratase: iolE (FHY55_13770), iolE (FHY55_16045).
3D-3,5/4-Trihydroxycyclohexane-1,2-dione => 5-Deoxy-D-glucuronate. 3D-3,5/4-Trihydroxycyclohexane-1,2-dione + H2O <=> 5-Deoxy-D-glucuronate (R08603, EC 3.7.1.22). Catalysed by 3D-(3,5/4)-trihydroxycyclohexane-1,2-dione acylhydrolase (decyclizing): iolD (FHY55_16050).
5-Deoxy-D-glucuronate <=> 2-Deoxy-5-keto-D-gluconic acid (R08503, EC 5.3.1.30). Catalysed by 5-deoxy-glucuronate isomerase: iolB (FHY55_16040).
2-Deoxy-5-keto-D-gluconic acid => 2-Deoxy-5-keto-D-gluconic acid 6-phosphate. 2-Deoxy-5-keto-D-gluconic acid + ATP <=> 2-Deoxy-5-keto-D-gluconic acid 6-phosphate + ADP (R05661, EC 2.7.1.92). Catalysed by 5-dehydro-2-deoxygluconokinase: iolC (FHY55_16055).
3-Oxopropanoate => Acetyl-CoA. 3-Oxopropanoate + CoA + NAD+ <=> Acetyl-CoA + CO2 + NADH + H+ (R00705, EC 1.2.1.18, 1.2.1.27). Catalysed by malonate-semialdehyde dehydrogenase (acetylating) / methylmalonate-semialdehyde dehydrogenase: FHY55_13335.
3-Oxopropanoate => Acetyl-CoA. 3-Oxopropanoate + CoA + NADP+ <=> Acetyl-CoA + CO2 + NADPH + H+ (R00706, EC 1.2.1.18). Catalysed by malonate-semialdehyde dehydrogenase (acetylating) / methylmalonate-semialdehyde dehydrogenase: FHY55_13335.
Glycerone phosphate => D-Glyceraldehyde 3-phosphate. D-Glyceraldehyde 3-phosphate <=> Glycerone phosphate (R01015, EC 5.3.1.1). Catalysed by triosephosphate isomerase (TIM): FHY55_08885, FHY55_10955.
myo-Inositol 4-phosphate => myo-Inositol. myo-Inositol 4-phosphate + H2O <=> myo-Inositol + Orthophosphate (R01186, EC 3.1.3.25). Catalysed by myo-inositol-1(or 4)-monophosphatase: FHY55_00480, FHY55_16210.
1D-chiro-Inositol <=> 1-Keto-D-chiro-inositol. 1D-chiro-Inositol + NAD+ <=> 1-Keto-D-chiro-inositol + NADH + H+ (R09951, EC 1.1.1.369). Catalysed by myo-inositol 2-dehydrogenase / D-chiro-inositol 1-dehydrogenase: iolG, FHY55_19595.

The pathway described above: Inositol phosphate metabolism - Oceanicola sp. D3
KEGG pathway ocd00562
Class: Metabolism > Carbohydrate metabolism
